Capsule polysaccharide biosynthesis in Mycobacterium parmense

Class: Capsule biogenesis. Proteins placed by automatic annotation (unreviewed entries).

Member: glucose-1-phosphate adenylyltransferase (EC 2.7.7.27). Genes: glgC (MPRM_01800, A0A7I7YML0)
  alpha-D-glucose 1-phosphate + ATP + H(+) = ADP-alpha-D-glucose + diphosphate [RHEA:12120]
